Carbapenem biosynthesis - Candidatus Tenderia electrophaga
KEGG pathway tee00332
Organism: Candidatus Tenderia electrophaga (Prokaryotes > Bacteria > other Gammaproteobacteria > Tenderia)
Genes are placed on KEGG's reference pathway by orthology. The organism may not use every step.
Class: Metabolism > Biosynthesis of other secondary metabolites

Reactions
- L-Glutamate => L-Glutamyl 5-phosphate. ATP + L-Glutamate <=> ADP + L-Glutamyl 5-phosphate (R00239, EC 2.7.2.11). Catalysed by glutamate 5-kinase: Tel_00795.
- L-Glutamyl 5-phosphate => L-Glutamate 5-semialdehyde. L-Glutamate 5-semialdehyde + Orthophosphate + NADP+ <=> L-Glutamyl 5-phosphate + NADPH + H+ (R03313, EC 1.2.1.41). Catalysed by glutamate-5-semialdehyde dehydrogenase: Tel_02155.
